Organism: Strigops habroptila. Proteins placed by automatic annotation (unreviewed entries).

Member: gluconokinase (EC 2.7.1.12). Genes: IDNK (A0A672U8M7)
  D-gluconate + ATP = 6-phospho-D-gluconate + ADP + H(+) [RHEA:19433]

Pathway: D-gluconate degradation (carbohydrate acid metabolism) in Strigops habroptila.
